Acetyl-CoA biosynthesis in Janthinobacterium agaricidamnosum NBRC 102515 = DSM 9628

Class: Metabolic intermediate biosynthesis. Proteins placed by automatic annotation (unreviewed entries).

Sub-pathway: acetyl-CoA from acetate
Step 1 of 2: acetate kinase (EC 2.7.2.1). Genes: ackA (GJA_685, W0UXR5)
  acetate + ATP = acetyl phosphate + ADP [RHEA:11352]
